Oxidative phosphorylation - Brevibacillus parabrevis
KEGG pathway bpab00190
Organism: Brevibacillus parabrevis (Prokaryotes > Bacteria > Bacilli > Brevibacillus)
Derived from the reference map by orthology, which does not show that the pathway is active here.
Class: Metabolism > Energy metabolism

[Reactions]
* Succinate + Quinone => Fumarate + Hydroquinone. Quinone + Succinate <=> Hydroquinone + Fumarate (R02164, EC 1.3.5.1). Catalysed by succinate dehydrogenase flavoprotein subunit: sdhA (PSE45_08420); succinate dehydrogenase iron-sulfur subunit: sdhB (PSE45_08425); succinate dehydrogenase cytochrome b subunit: PSE45_08415.
* Ubiquinone + NADH + H+ => Ubiquinol + NAD+. Ubiquinone + NADH + H+ + 4 H+ <=> Ubiquinol + NAD+ + 4 H+ (R11945, EC 7.1.1.2). Catalysed by NADH-quinone oxidoreductase subunit A: PSE45_25890; NADH-quinone oxidoreductase subunit B: PSE45_25885; NADH-quinone oxidoreductase subunit C: PSE45_25880; NADH-quinone oxidoreductase subunit D: PSE45_25875; NADH-quinone oxidoreductase subunit H: nuoH (PSE45_25870); NADH-quinone oxidoreductase subunit I: nuoI (PSE45_25865); NADH-quinone oxidoreductase subunit J: PSE45_25860; NADH-quinone oxidoreductase subunit K: nuoK (PSE45_25855); NADH-quinone oxidoreductase subunit L: nuoL (PSE45_25850); NADH-quinone oxidoreductase subunit M: PSE45_25845; NADH-quinone oxidoreductase subunit N: nuoN (PSE45_25840).

[Other genes on the map]
* PSE45_09255: NAD(P)/FAD-dependent oxidoreductase [K03885; EC 1.6.5.9]
* PSE45_14455: FAD-dependent oxidoreductase [K03885; EC 1.6.5.9]
* PSE45_22615: NAD(P)/FAD-dependent oxidoreductase [K03885; EC 1.6.5.9]
* PSE45_24625: FAD-dependent oxidoreductase [K03885; EC 1.6.5.9]
* PSE45_12340: ubiquinol-cytochrome c reductase iron-sulfur subunit [K03886; EC 7.1.1.8]
* PSE45_12345: cytochrome b6 [K03887; EC 7.1.1.8]
* PSE45_12350: c-type cytochrome [K03888; EC 7.1.1.8]
* cyoE (PSE45_23800): heme o synthase [K02257; EC 2.5.1.141]
* cyoE (PSE45_24740): heme o synthase [K02257; EC 2.5.1.141]
* cyoD (PSE45_06045): cytochrome o ubiquinol oxidase subunit IV [K02300]
* cyoD (PSE45_24745): cytochrome o ubiquinol oxidase subunit IV [K02300]
* PSE45_23935: cytochrome C oxidase subunit IV family protein [K02277; EC 7.1.1.9]
* PSE45_23940: cytochrome (ubi)quinol oxidase subunit III [K02276; EC 7.1.1.9]
* PSE45_02430: b(o/a)3-type cytochrome-c oxidase subunit 1 [K02274; EC 7.1.1.9]
* ctaD (PSE45_23945): cytochrome c oxidase subunit I [K02274; EC 7.1.1.9]
* PSE45_02425: cytochrome c oxidase subunit II [K02275; EC 7.1.1.9]
* PSE45_22650: cupredoxin domain-containing protein [K02275; EC 7.1.1.9]
* coxB (PSE45_23950): cytochrome c oxidase subunit II [K02275; EC 7.1.1.9]
* PSE45_23795: heme A synthase [K02259; EC 1.17.99.9]
* PSE45_06035: cbb3-type cytochrome c oxidase subunit I [K02827; EC 7.1.1.5]
* PSE45_24755: cbb3-type cytochrome c oxidase subunit I [K02827; EC 7.1.1.5]
* qoxA (PSE45_06030): cytochrome aa3 quinol oxidase subunit II [K02826; EC 7.1.1.5]
* cyoC (PSE45_06040): cytochrome o ubiquinol oxidase subunit III [K02299]
* cyoC (PSE45_24750): cytochrome o ubiquinol oxidase subunit III [K02299]
* cyoA (PSE45_24760): ubiquinol oxidase subunit II [K02297; EC 7.1.1.3]
* atpA (PSE45_25915): F0F1 ATP synthase subunit alpha [K02111; EC 7.1.2.2, 7.2.2.1]
* PSE45_17315: hypothetical protein [K02112; EC 7.1.2.2, 7.2.2.1]
* atpD (PSE45_25905): F0F1 ATP synthase subunit beta [K02112; EC 7.1.2.2, 7.2.2.1]
* atpG (PSE45_25910): ATP synthase F1 subunit gamma [K02115]
* PSE45_25920: F0F1 ATP synthase subunit delta [K02113]
* PSE45_25900: F0F1 ATP synthase subunit epsilon [K02114]
* atpB (PSE45_25935): F0F1 ATP synthase subunit A [K02108]
* atpF (PSE45_25925): F0F1 ATP synthase subunit B [K02109]
* atpE (PSE45_25930): F0F1 ATP synthase subunit C [K02110]
* PSE45_18315: manganese-dependent inorganic pyrophosphatase [K15986; EC 3.6.1.1]
* PSE45_26455: HAD-IA family hydrolase [K06019; EC 3.6.1.1]
* PSE45_05640: RNA degradosome polyphosphate kinase [K00937; EC 2.7.4.1]

[Modules complete in this genome]
* Cytochrome bc1 complex respiratory unit (M00151)
* Cytochrome c oxidase, prokaryotes (M00155)
* F-type ATPase, prokaryotes and chloroplasts (M00157)
